GMP biosynthesis via salvage pathway in Pseudaminobacter salicylatoxidans

Class: Purine metabolism. Proteins placed by automatic annotation (unreviewed entries).

Sub-pathway: GMP from guanine
Step 1 of 1: hypoxanthine phosphoribosyltransferase (EC 2.4.2.8); xanthine phosphoribosyltransferase (EC 2.4.2.22). Genes: gpt (C7441_11548, A0A316BYC3)
  IMP + diphosphate = hypoxanthine + 5-phospho-alpha-D-ribose 1-diphosphate [RHEA:17973]
  GMP + diphosphate = guanine + 5-phospho-alpha-D-ribose 1-diphosphate [RHEA:25424]
  XMP + diphosphate = xanthine + 5-phospho-alpha-D-ribose 1-diphosphate [RHEA:10800]
